MapMan bin: Lipid metabolism > fatty acid biosynthesis > plastidial fatty acid synthase (ptFAS) system > ketoacyl-ACP synthase (ptKAS) activities > ketoacyl-ACP synthase III
Species: Brassica napus
Database: MapMan bin assignment (PLAZA 5.0)
Identifier: 5.1.4.2.3
Parent bin: Lipid metabolism > fatty acid biosynthesis > plastidial fatty acid synthase (ptFAS) system > ketoacyl-ACP synthase (ptKAS) activities

Genes assigned to this bin (4):
- C09p15600
- A09p13150
- A09p16150
- C09p19490
